Path2Models BMID000000142606: Pyrimidine metabolism
Organism: Candidatus Nitrosopumilus sp. AR2
34 reactions and 32 genes.
The model assigns no subsystems; reactions are grouped by the KEGG pathway of their KEGG reaction, so a group may be only a fragment of its pathway. Arrows are two-way because the pipeline did not curate directions.

- UDP + ADP <=> ATP + UMP(2-) in the intracellular. ATP:UMP phosphotransferase (EC 2.7.4.14, 2.7.4.22, 2.7.4.25, 2.7.4.4), encoded by pyrH or NSED_RS01995.
- H(+) + orotidine 5'-phosphate(3-) <=> CO(2) + UMP(2-) in the intracellular. orotidine-5'-phosphate carboxy-lyase (UMP-forming) (EC 4.1.1.23), encoded by NSED_RS07815.
- H(+) + diphosphate(3-) + UMP(2-) <=> UTP (3-) + H2O in the intracellular. Uridine triphosphate pyrophosphohydrolase (EC 3.1.3.31, 3.1.4.1, 3.6.1.19, 3.6.1.23, 3.6.1.8, 3.6.1.9), encoded by rdgB.
- diphosphate(3-) + A 3'-phosphopolynucleotide <=> UTP (3-) + A 3'-phosphopolynucleotide in the intracellular. UTP:RNA uridylyltransferase (EC 2.7.7.48, 2.7.7.52, 2.7.7.6), encoded by NSED_RS01570 or NSED_RS01705 or NSED_RS01710 or NSED_RS01715 or NSED_RS02275 or NSED_RS05270 or NSED_RS06150 or NSED_RS06980 or spt4 or NSED_RS07560 or NSED_RS09390 or NSED_RS09385.
- A 3'-phosphopolynucleotide + CTP(3-) <=> diphosphate(3-) + A 3'-phosphopolynucleotide in the intracellular. CTP:RNA cytidylyltransferase (DNA-directed) (EC 2.7.7.48, 2.7.7.6), encoded by NSED_RS01570 or NSED_RS01705 or NSED_RS01710 or NSED_RS01715 or NSED_RS02275 or NSED_RS05270 or NSED_RS06150 or NSED_RS06980 or spt4 or NSED_RS07560 or NSED_RS09390 or NSED_RS09385.
- orotate + 5-phosphoribosyl diphosphate <=> diphosphate(3-) + orotidine 5'-phosphate(3-) in the intracellular. Orotidine-5'-phosphate:diphosphate phospho-alpha-D-ribosyl-transferase (EC 2.4.2.10), encoded by pyrE.
- diphosphate(3-) + DNA <=> dCTP(3-) + DNA in the intracellular. Deoxycytidine triphosphate:DNA deoxynucleotidyltransferase (DNA-directed) (EC 2.7.7.7), encoded by NSED_RS00020 or NSED_RS05465 or NSED_RS09670.
- thioredoxin + CTP(3-) <=> thioredoxin disulfide + H2O + dCTP(3-) in the intracellular. 2'-Deoxyuridine 5'-triphosphate:oxydized-thioredoxin 2'-oxidoreductase (EC 1.17.4.2), encoded by nrdD.
- H(+) + ATP + dCDP <=> dCTP(3-) + ADP in the intracellular. ATP:dCDP phosphotransferase (EC 2.7.4.6), encoded by ndk.
- thioredoxin + UDP <=> thioredoxin disulfide + H2O + dUDP in the intracellular. 2'-Deoxyuridine 5'-diphosphate:oxidized-thioredoxin 2'-oxidoreductase (EC 1.17.4.1), encoded by NSED_RS08905.
- H(+) + ATP + dUDP <=> dUTP(3-) + ADP in the intracellular. ATP:dUDP phosphotransferase (EC 2.7.4.6), encoded by ndk.
- thioredoxin disulfide + H2O + dUTP(3-) <=> UTP (3-) + thioredoxin in the intracellular. 2'-Deoxyuridine 5'-triphosphate:oxydized-thioredoxin 2'-oxidoreductase (EC 1.17.4.2), encoded by nrdD.
- H(+) + thioredoxin disulfide + NADPH <=> thioredoxin + NADP(+) in the intracellular. NADPH:oxidized-thioredoxin oxidoreductase (EC 1.6.4.5, 1.8.1.9), encoded by trxB.
- thioredoxin + CDP <=> thioredoxin disulfide + H2O + dCDP in the intracellular. 2'-Deoxycytidine diphosphate:oxidized-thioredoxin 2'-oxidoreductase (EC 1.17.4.1), encoded by NSED_RS08905.
- dCDP + ADP <=> dCMP(2-) + ATP in the intracellular. ATP:dCMP phosphotransferase (EC 2.7.4.14, 2.7.4.25, 2.7.4.-), encoded by NSED_RS01995.
- H(+) + H2O + dCMP(2-) <=> NH4(+) + dUMP in the intracellular. dCMP aminohydrolase (EC 3.5.4.12, 3.5.4.14), encoded by NSED_RS05460.
- dUDP + ADP <=> dUMP + ATP in the intracellular. ATP:dUMP phosphotransferase (EC 2.7.4.14, 2.7.4.22, 2.7.4.25, 2.7.4.4, 2.7.4.9, 2.7.4.-), encoded by tmk.
- H2O + dUTP(3-) <=> H(+) + diphosphate(3-) + dUMP in the intracellular. dUTP nucleotidohydrolase (EC 3.6.1.19, 3.6.1.23), encoded by rdgB.
- diphosphate(3-) + DNA <=> dTTP(3-) + DNA in the intracellular. deoxythymidine triphosphate:DNA deoxynucleotidyltransferase (DNA-directed) (EC 2.7.7.7), encoded by NSED_RS00020 or NSED_RS05465 or NSED_RS09670.
- H(+) + dTDP + ATP <=> dTTP(3-) + ADP in the intracellular. ATP:dTDP phosphotransferase (EC 2.7.4.6), encoded by ndk.
- 2 H(+) + CTP(3-) + ADP + phosphate <=> UTP (3-) + NH4(+) + ATP in the intracellular. UTP:ammonia ligase (ADP-forming) (EC 6.3.4.2), encoded by pyrG.
- H(+) + UDP + ATP <=> UTP (3-) + ADP in the intracellular. ATP:UDP phosphotransferase (EC 2.7.4.6), encoded by ndk.
- 2 H(+) + CTP(3-) + ADP + L-glutamate + phosphate <=> UTP (3-) + H2O + ATP + L-glutamine zwitterion in the intracellular. UTP:L-glutamine amido-ligase (ADP-forming) (EC 6.3.4.2), encoded by pyrG.
- H2O + 2 ATP + L-glutamine zwitterion + bicarbonate <=> 2 H(+) + carbamoyl phosphate(2-) + 2 ADP + L-glutamate + phosphate in the intracellular. hydrogen-carbonate:L-glutamine amido-ligase (ADP-forming, carbamate-phosphorylating) (EC 6.3.5.5), encoded by carA.
- H(+) + N-carbamoyl-L-aspartate(2-) + phosphate <=> carbamoyl phosphate(2-) + L-aspartate(1-) in the intracellular. carbamoyl-phosphate:L-aspartate carbamoyltransferase (EC 2.1.3.2), encoded by pyrB or pyrI.
- H2O + dCDP <=> H(+) + dCMP(2-) + phosphate in the intracellular. dCDP nucleotidohydrolase (EC 3.6.1.12, 3.6.1.15, 3.6.1.19, 3.6.1.6, 3.6.1.9), encoded by NSED_RS01995.
- orotate + succinate(2-) <=> (S)-dihydroorotate + fumarate(2-) in the intracellular. (S)-dihydroorotate:fumarate oxidoreductase (EC 1.3.98.1), encoded by NSED_RS07595.
- orotate + a quinol <=> a quinone + (S)-dihydroorotate in the intracellular. (S)-dihydroorotate:quinone oxidoreductase (EC 1.3.5.2), encoded by NSED_RS07595.
- H(+) + NADH(2-) + orotate <=> (S)-dihydroorotate + NAD(+) in the intracellular. (S)-dihydroorotate:NAD+ oxidoreductase (EC 1.3.1.14, 1.3.3.2, 1.3.99.11), encoded by NSED_RS07595.
- H2O + 5,6-dihydrouracil <=> H(+) + N-carbamoyl-beta-alaninate in the intracellular. 5,6-Dihydrouracil amidohydrolase (EC 3.5.2.2), encoded by NSED_RS00880.
- H(+) + CDP + ATP <=> CTP(3-) + ADP in the intracellular. ATP:CDP phosphotransferase (EC 2.7.4.3, 2.7.4.6), encoded by ndk.
- CDP + ADP <=> ATP + CMP in the intracellular. ATP:CMP phosphotransferase (EC 2.7.4.14, 2.7.4.25, 2.7.4.3), encoded by NSED_RS01995.
- dTDP + ADP <=> dTMP + ATP in the intracellular. ATP:dTMP phosphotransferase (EC 2.7.4.12, 2.7.4.9), encoded by tmk.
- H2O + 5,6-dihydrothymine <=> H(+) + 3-ureido-isobutyrate in the intracellular. 5,6-Dihydrothymine amidohydrolase (EC 3.5.2.2), encoded by NSED_RS00880.

Genes: NSED_RS08905, pyrH, NSED_RS01995, carA, pyrB, pyrI, NSED_RS07595, pyrE, NSED_RS01570, NSED_RS01705, NSED_RS01710, NSED_RS01715, NSED_RS02275, NSED_RS05270, NSED_RS06150, NSED_RS06980, spt4, NSED_RS07560, NSED_RS09390, NSED_RS09385, ndk, pyrG, NSED_RS00880, trxB, nrdD, NSED_RS00020, NSED_RS05465, NSED_RS09670, NSED_RS05460, tmk, NSED_RS07815, rdgB